L-lysine degradation via saccharopine pathway in Nitrosospira multiformis ATCC 25196

Class: Amino-acid degradation. Proteins placed by automatic annotation (unreviewed entries).

Sub-pathway: glutaryl-CoA from L-lysine
Step 6 of 6: dihydrolipoyllysine-residue succinyltransferase (EC 2.3.1.61). Genes: Nmul_A0856 (Q2YAR2)
  N(6)-[(R)-dihydrolipoyl]-L-lysyl-[protein] + succinyl-CoA = N(6)-[(R)-S(8)-succinyldihydrolipoyl]-L-lysyl-[protein] + CoA [RHEA:15213]
